Organism: Brachybacterium vulturis. Proteins placed by automatic annotation (unreviewed entries).

Member: anhydro-N-acetylmuramic acid kinase (EC 2.7.1.170). Genes: anmK (CFK38_05870, A0A291GM21)
  1,6-anhydro-N-acetyl-beta-muramate + ATP + H2O = N-acetyl-D-muramate 6-phosphate + ADP + H(+) [RHEA:24952]

Pathway: peptidoglycan recycling (cell wall biogenesis) in Brachybacterium vulturis.
